UDP-alpha-D-glucuronate biosynthesis in Candidatus Acidiferrum panamense

Class: Nucleotide-sugar biosynthesis. Proteins placed by automatic annotation (unreviewed entries).

Sub-pathway: UDP-alpha-D-glucuronate from UDP-alpha-D-glucose
Step 1 of 1: UDP-glucose 6-dehydrogenase (EC 1.1.1.22). Genes: HRJ53_18970 (A0A7V8NTB2), HRJ53_23855 (A0A7V8NVJ1)
  UDP-alpha-D-glucose + 2 NAD(+) + H2O = UDP-alpha-D-glucuronate + 2 NADH + 3 H(+) [RHEA:23596]
